Riboflavin biosynthesis in Chiayiivirga flava

Class: Cofactor biosynthesis. Proteins placed by automatic annotation (unreviewed entries).

Sub-pathway: 2-hydroxy-3-oxobutyl phosphate from D-ribulose 5-phosphate
Step 1 of 1: 3,4-dihydroxy-2-butanone-4-phosphate synthase (EC 4.1.99.12). Genes: ribB (HNQ52_002270, A0A7W8D6C3)
  D-ribulose 5-phosphate = (2S)-2-hydroxy-3-oxobutyl phosphate + formate + H(+) [RHEA:18457]

Sub-pathway: 5-amino-6-(D-ribitylamino)uracil from GTP
Step 2 of 4: diaminohydroxyphosphoribosylaminopyrimidine deaminase (EC 3.5.4.26); 5-amino-6-(5-phosphoribosylamino)uracil reductase (EC 1.1.1.193). Genes: HNQ52_002268 (A0A7W8G1C1)
  2,5-diamino-6-hydroxy-4-(5-phosphoribosylamino)-pyrimidine + H2O + H(+) = 5-amino-6-(5-phospho-D-ribosylamino)uracil + NH4(+) [RHEA:21868]
  5-amino-6-(5-phospho-D-ribitylamino)uracil + NADP(+) = 5-amino-6-(5-phospho-D-ribosylamino)uracil + NADPH + H(+) [RHEA:17845]

Sub-pathway: riboflavin from 2-hydroxy-3-oxobutyl phosphate and 5-amino-6-(D-ribitylamino)uracil
Step 1 of 2: 6,7-dimethyl-8-ribityllumazine synthase (EC 2.5.1.78). Genes: ribH (HNQ52_002271, A0A7W8D6A0)
  (2S)-2-hydroxy-3-oxobutyl phosphate + 5-amino-6-(D-ribitylamino)uracil = 6,7-dimethyl-8-(1-D-ribityl)lumazine + phosphate + 2 H2O + H(+) [RHEA:26152]
